# Photosynthesis - Papaver somniferum (opium poppy)
KEGG pathway psom00195
Organism: Papaver somniferum (opium poppy) (Eukaryotes > Plants > Eudicots > Poppy family)
Genes are placed on KEGG's reference pathway by orthology. The organism may not use every step.
Class: Metabolism > Energy metabolism

Photosynthesis in green plants and specialized bacteria is the process of utilizing light energy to synthesize organic compounds from carbon dioxide and water. It consists of the light dependent part (light reaction) and the light independent part (dark reaction, carbon fixation). The light reaction takes place in thylakoid, a membrane-bound compartment inside chloroplasts and cyanobacteria. The light energy is used by photosystems I and II to generate proton motive force and reducing power (NADPH or NADH). The proton motive force is used by ATP synthase to generate ATP, essentially in the same way as the mitochondrial respiratory chain. The supplies of ATP and NAD(P)H are then used to fix carbon dioxide.

[Reactions]
* Plastoquinol + Oxidized plastocyanin => Plastoquinone + Reduced plastocyanin. Plastoquinol + 2 Oxidized plastocyanin + 2 H+ <=> Plastoquinone + 2 Reduced plastocyanin + 4 H+ (R03817, EC 7.1.1.6). Catalysed by cytochrome b6-f complex iron-sulfur subunit: 113287773, 113305396.
* Plastoquinone + H2O => Plastoquinol + Oxygen. 2 H2O + 2 Plastoquinone + 4 hn <=> Oxygen + 2 Plastoquinol (R09503, EC 1.10.3.9). Catalysed by photosystem II P680 reaction center D1 protein: psbA (26895662); photosystem II P680 reaction center D2 protein: psbD (26895687).
* Reduced plastocyanin + Oxidized ferredoxin => Oxidized plastocyanin + Reduced ferredoxin. Reduced plastocyanin + Oxidized ferredoxin + hn <=> Oxidized plastocyanin + Reduced ferredoxin (R09542, EC 1.97.1.12). Catalysed by photosystem I P700 chlorophyll a apoprotein A1: 113330092, psaA (26895695); photosystem I P700 chlorophyll a apoprotein A2: psaB (26895694); photosystem I iron-sulfur center: psaC (26895767).

[Other genes on the map]
* psbB (26895729): photosystem II 47 kDa protein [K02704]
* 113312756: uncharacterized protein LOC113312756 [K02705]
* psbC (26895688): photosystem II 44 kDa protein [K02705]
* psbE (26895718): photosystem II protein V [K02707]
* psbF (26895717): photosystem II protein VI [K02708]
* psbH (26895732): photosystem II protein H [K02709]
* psbI (26895668): photosystem II protein I [K02710]
* psbJ (26895715): photosystem II protein J [K02711]
* psbK (26895667): photosystem II protein K [K02712]
* psbL (26895716): photosystem II protein L [K02713]
* psbM (26895682): photosystem II protein M [K02714]
* 113295964: oxygen-evolving enhancer protein 1, chloroplastic-like [K02716]
* 113289269: oxygen-evolving enhancer protein 1, chloroplastic [K02716]
* 113278696: oxygen-evolving enhancer protein 2, chloroplastic-like [K02717]
* 113322449: psbP-like protein 1, chloroplastic [K02717]
* 113340128: psbP-like protein 1, chloroplastic [K02717]
* 113290227: oxygen-evolving enhancer protein 2, chloroplastic-like [K02717]
* 113315062: oxygen-evolving enhancer protein 3-2, chloroplastic-like [K08901]
* 113306865: photosynthetic NDH subunit of lumenal location 3, chloroplastic-like [K08901]
* 113300489: photosynthetic NDH subunit of lumenal location 2, chloroplastic-like [K08901]
* 113287825: photosynthetic NDH subunit of lumenal location 3, chloroplastic-like [K08901]
* 113317379: photosynthetic NDH subunit of lumenal location 2, chloroplastic-like [K08901]
* 113292937: photosynthetic NDH subunit of lumenal location 3, chloroplastic-like [K08901]
* 113304155: photosynthetic NDH subunit of lumenal location 3, chloroplastic-like [K08901]
* 113348951: oxygen-evolving enhancer protein 3-2, chloroplastic-like [K08901]
* 113348419: oxygen-evolving enhancer protein 3-2, chloroplastic-like [K08901]
* 113348621: oxygen-evolving enhancer protein 3, chloroplastic-like [K08901]
* 113279037: photosystem II 10 kDa polypeptide, chloroplastic-like [K03541]
* 113290172: photosystem II 10 kDa polypeptide, chloroplastic-like [K03541]
* 113290169: uncharacterized protein LOC113290169 isoform X1 [K03541]
* 113346453: photosystem II 22 kDa protein, chloroplastic-like [K03542]
* 113356477: photosystem II 22 kDa protein, chloroplastic-like [K03542]
* psbT (26895730): photosystem II protein T [K02718]
* 113318671: photosystem II reaction center W protein, chloroplastic-like [K02721]
* 113335462: photosystem II reaction center W protein, chloroplastic-like [K02721]
* 113350004: photosystem II reaction center W protein, chloroplastic-like [K02721]
* 113347245: photosystem II reaction center W protein, chloroplastic-like [K02721]
* 113276148: photosystem II core complex proteins psbY, chloroplastic-like [K02723]
* 113282468: photosystem II core complex proteins psbY, chloroplastic-like [K02723]
* psbZ (26895690): photosystem II protein Z [K02724]
* 113319277: photosystem II repair protein PSB27-H1, chloroplastic-like [K08902]
* 113348853: photosystem II repair protein PSB27-H1, chloroplastic-like [K08902]
* 113316882: photosystem II reaction center PSB28 protein, chloroplastic-like [K08903]
* 113333458: photosystem II reaction center PSB28 protein, chloroplastic-like [K08903]
* 113347111: photosystem I reaction center subunit II, chloroplastic-like [K02692]
* 113333147: photosystem I reaction center subunit II, chloroplastic-like [K02692]
* 113317626: photosystem I reaction center subunit IV B, chloroplastic-like [K02693]
* 113333531: photosystem I reaction center subunit IV B, chloroplastic-like [K02693]
* 113282766: photosystem I reaction center subunit III, chloroplastic-like [K02694]
* 113355862: photosystem I reaction center subunit III, chloroplastic-like [K02694]
* 113297085: photosystem I reaction center subunit V, chloroplastic-like [K08905]
* 113302317: photosystem I reaction center subunit V, chloroplastic-like [K08905]
* 113317747: photosystem I reaction center subunit VI, chloroplastic-like [K02695]
* 113303911: photosystem I reaction center subunit VI, chloroplastic-like [K02695]
* psaI (26895711): photosystem I subunit VIII [K02696]
* psaJ (26895723): photosystem I subunit IX [K02697]
* 113291802: photosystem I reaction center subunit psaK, chloroplastic-like [K02698]
* 113279464: photosystem I reaction center subunit psaK, chloroplastic-like [K02698]
* 113315561: photosystem I reaction center subunit XI, chloroplastic-like [K02699]
* 113283991: photosystem I reaction center subunit XI, chloroplastic-like [K02699]
* 113289762: photosystem I reaction center subunit N, chloroplastic-like [K02701]
* 113300461: photosystem I reaction center subunit N, chloroplastic-like [K02701]
* 113309655: photosystem I subunit O-like [K14332]
* 113322010: photosystem I subunit O-like [K14332]
* 113277802: uncharacterized protein LOC113277802 [K02634]
* petA (26895714): cytochrome f [K02634]
* petB (26895733): cytochrome b6 [K02635]
* petD (26895734): cytochrome b6/f complex subunit IV [K02637]
* petG (26895720): cytochrome b6/f complex subunit V [K02640]
* petN (26895681): cytochrome b6/f complex subunit VIII [K03689]
* 113291578: plastocyanin-like [K02638]
* 113289033: plastocyanin [K02638]
* 113313602: ferredoxin, root R-B1-like [K02639]
* 113321016: ferredoxin, root R-B1-like [K02639]
* 113347125: ferredoxin C 1, chloroplastic-like [K02639]
* 113306721: ferredoxin-like [K02639]
* 113334444: ferredoxin C 2, chloroplastic-like [K02639]
* 113332958: ferredoxin C 1, chloroplastic-like [K02639]
* 113310384: ferredoxin, root R-B2-like [K02639]
* 113322017: ferredoxin, root R-B2-like [K02639]
* 113283393: ferredoxin [K02639]
* 113356573: ferredoxin [K02639]
* 113356115: ferredoxin-like [K02639]
* 113358064: ferredoxin C 2, chloroplastic-like [K02639]
* 113288900: ferredoxin--NADP reductase, leaf isozyme, chloroplastic-like [K02641; EC 1.18.1.2]
* 113290546: ferredoxin--NADP reductase, leaf isozyme, chloroplastic-like [K02641; EC 1.18.1.2]
* 113330617: ferredoxin--NADP reductase, leaf-type isozyme, chloroplastic-like [K02641; EC 1.18.1.2]
* 113357166: ferredoxin--NADP reductase, leaf-type isozyme, chloroplastic-like [K02641; EC 1.18.1.2]
* 113350415: ferredoxin--NADP reductase, root isozyme, chloroplastic-like [K02641; EC 1.18.1.2]
* 113347667: ferredoxin--NADP reductase, root isozyme, chloroplastic-like [K02641; EC 1.18.1.2]
* 113289992: uncharacterized protein LOC113289992 [K08906]
* 113326451: cytochrome c6, chloroplastic-like [K08906]
* atpE (26895707): ATP synthase CF1 epsilon subunit [K02114]
* 113335361: uncharacterized protein LOC113335361 [K02112; EC 7.1.2.2, 7.2.2.1]
* atpB (26895708): ATP synthase CF1 beta subunit [K02112; EC 7.1.2.2, 7.2.2.1]
* 113317791: ATP synthase gamma chain, chloroplastic-like [K02115]
* 113348575: ATP synthase gamma chain, chloroplastic-like [K02115]
* atpA (26895672): ATP synthase CF1 alpha subunit [K02111; EC 7.1.2.2, 7.2.2.1]
* 113321870: ATP synthase delta chain, chloroplastic-like [K02113]
* 113286978: ATP synthase delta chain, chloroplastic-like [K02113]
* 113282187: ATP synthase delta chain, chloroplastic-like [K02113]
* 113348968: ATP synthase subunit b', chloroplastic-like [K02109]
* 113348392: ATP synthase subunit b', chloroplastic-like [K02109]
* atpH (26895674): ATP synthase CF0 C subunit [K02110]
* atpI (26895675): ATP synthase CF0 A subunit [K02108]

[Compounds on the reference map, across all species]
H2O; ATP; NADPH; NADP+; Oxygen; ADP; Orthophosphate; Manganese; H+; Plastoquinone; Plastoquinol

[Modules complete in this genome]
* F-type ATPase, prokaryotes and chloroplasts (M00157)
* Photosystem II (M00161)
* Photosystem I (M00163)

[Related pathways]
* Photosynthesis - antenna proteins; Carbon fixation by Calvin cycle
